Organism: Neolecta irregularis DAH-3. Proteins placed by automatic annotation (unreviewed entries).

Member: 2-(3-amino-3-carboxypropyl)histidine synthase (EC 2.5.1.108). Genes: NEOLI_001912 (A0A1U7LPY2)
  L-histidyl-[translation elongation factor 2] + S-adenosyl-L-methionine = 2-[(3S)-amino-3-carboxypropyl]-L-histidyl-[translation elongation factor 2] + S-methyl-5'-thioadenosine + H(+) [RHEA:36783]
Member: diphthine methyl ester synthase (EC 2.1.1.314). Genes: NEOLI_003160 (A0A1U7LJI9)
  2-[(3S)-amino-3-carboxypropyl]-L-histidyl-[translation elongation factor 2] + 4 S-adenosyl-L-methionine = diphthine methyl ester-[translation elongation factor 2] + 4 S-adenosyl-L-homocysteine + 3 H(+) [RHEA:42652]
Member. Genes: NEOLI_003010 (A0A1U7LHZ7)
  2 [3Fe-4S](0)-[protein] + 2 Fe(2+)-[Dph3] + NADH = 2 [4Fe-4S](1+)-[protein] + 2 [Dph3] + NAD(+) + H(+) [RHEA:71239]
  [3Fe-4S](1+)-[protein] + Fe(2+)-[Dph3] = [3Fe-4S](0)-[protein] + Fe(3+)-[Dph3] [RHEA:71235]
Other members. Genes: NEOLI_001156 (A0A1U7LM94), NEOLI_003044 (A0A1U7LUC4)

Pathway: peptidyl-diphthamide biosynthesis (protein modification) in Neolecta irregularis DAH-3.
